One carbon pool by folate in Corynebacterium sanguinis
Subsystem of 570374.3 (emmamglass/ProbioticsAndWomensHealth), a genome-scale metabolic model of Corynebacterium sanguinis. It holds 14 reactions and 11 genes.
The model file names no subsystems; reactions are grouped by the subsystem or pathway that their identifiers have in BiGG, VMH, KEGG or MetaCyc, so a group may be only a fragment of its pathway.
Gene identifiers with a prefix, such as csan:E3227_07375, appear to be sequence matches in KEGG and can belong to other species.

reaction | equation | compartment | EC | gene rule | PMID
rxn24149_c: RXN-6321 | 5-Formyltetrahydrofolate + H+ → 5-10-Methenyltetrahydrofolate + H2O | cytosol | 2.1.2.10 | csan:E3227_07375 or mmas:MYMAC_006077 | -
rxn35343_c: N2-Formyl-N1-(5-phospho-D-ribosyl)glycinamide formyltransferase | N-Formyl-GAR + 2 H+ + Tetrahydrofolate ⇌ GAR + H2O + 5-10-Methenyltetrahydrofolate | cytosol | 2.1.2.2 | csan:E3227_00660 or csan:E3227_05285 | -
rxn35246_c: Methenyltetrahydrofolate Cyclohydrolase | H+ + 10-Formyltetrahydrofolate ⇌ H2O + 5-10-Methenyltetrahydrofolate | cytosol | 3.5.4.9 | csan:E3227_01930 | -
rxn32777_c: Methylenetetrahydrofolate Dehydrogenase (Nadp+) | NADPH + 5-10-Methenyltetrahydrofolate ⇌ NADP + 5-10-Methylenetetrahydrofolate | cytosol | 1.5.1.5 | csan:E3227_01930 | -
rxn35346_c: 5-Methyltetrahydrofolate:Nad+ Oxidoreductase | NADH + H+ + 5-10-Methylenetetrahydrofolate ⇌ 5-Methyltetrahydrofolate + NAD | cytosol | 1.5.1.20 | csan:E3227_03930 or bbar:RHAL1_02630 | -
rxn31870_c: 5,10-methylenetetrahydrofolate reductase (FADH)-(NADP) | NADPH + H+ + 5-10-Methylenetetrahydrofolate ⇌ NADP + 5-Methyltetrahydrofolate | cytosol | 1.5.1.20 | csan:E3227_03930 or bbar:RHAL1_02630 | -
rxn32228_c: 5-Formyltetrahydrofolate Cyclo-Ligase | ATP + 5-Formyltetrahydrofolate → ADP + Phosphate + 5-10-Methenyltetrahydrofolate | cytosol | 6.3.3.2 | csan:E3227_00570 | -
rxn30128_c: 10-Formyltetrahydrofolate:L-methionyl-tRNA N-formyltransferase | L-Methionyl-tRNA + 10-Formyltetrahydrofolate ⇌ N-Formylmethionyl-tRNA + H+ + Tetrahydrofolate | cytosol | 2.1.2.9 | csan:E3227_09005 or thep:DYI95_004580 | -
rxn12649_c: 5,6,7,8-Tetrahydrofolate:Nadp+ Oxidoreductase | Folate + 2 NADPH + 2 H+ ⇌ 2 NADP + Tetrahydrofolate | cytosol | 1.5.1.3 | csan:E3227_00735 | -
rxn30104_c: 5,6,7,8-tetrahydrofolate:NADP+ oxidoreductase | NADP + Tetrahydrofolate ⇌ NADPH + H+ + Dihydrofolate | cytosol | 1.5.1.3 | csan:E3227_00735 | -
rxn01601_c: Dihydrofolate:NAD+ oxidoreductase | NAD + Dihydrofolate ⇌ NADH + H+ + Folate | cytosol | 1.5.1.3 | csan:E3227_00735 | -
rxn14120_c: 5,6,7,8-Tetrahydrofolate:NAD+ oxidoreductase | 2 NAD + Tetrahydrofolate ⇌ 2 NADH + 2 H+ + Folate | cytosol | 1.5.1.3 | csan:E3227_00735 | -
rxn01602_c: Dihydrofolate:NADP+ oxidoreductase | NADP + Dihydrofolate ⇌ NADPH + H+ + Folate | cytosol | 1.5.1.3 | csan:E3227_00735 | -
rxn32434_c: 5,6,7,8-Tetrahydrofolate:NAD+ oxidoreductase | NADH + H+ + Dihydrofolate ⇌ NAD + Tetrahydrofolate | cytosol | 1.5.1.3 | csan:E3227_00735 | -